One subsystem of Gemmobacter-aquarius (paromita98/RECONSTRUCTION-OF-GENOME-SCALE-METABOLIC-MODEL), a genome-scale metabolic model of Paragemmobacter aquarius: 7 reactions and 8 genes.

reaction | equation | compartment | EC | gene rule | PMID
1,2-Ethanediol:NAD+ oxidoreductase | NAD + 1,2-Ethanediol ⇌ H+ + NADH + Glycolaldehyde | cytosol | 1.1.1.77 | - | -
Propane-1,2-diol:NAD+ oxidoreductase | NAD + 1,2-Propanediol ⇌ H+ + NADH + L-Lactaldehyde | cytosol | 1.1.1.77 | - | -
(S)-Propane-1,2-diol:NAD+ oxidoreductase | NAD + (2S)-propane-1,2-diol ⇌ H+ + NADH + L-Lactaldehyde | cytosol | 1.1.1.77 | - | -
(R)-Propane-1,2-diol:NAD+ oxidoreductase | NAD + (R)-1,2-Propanediol ⇌ H+ + NADH + D-Lactaldehyde | cytosol | 1.1.1.77 | - | -
(R)-Lactaldehyde:NAD+ 2-oxidoreductase | H2O + NAD + D-Lactaldehyde → 2 H+ + NADH + D-Lactate | cytosol | 1.2.1.47 | NZ_CP028918_1_1433931_1432528 or NZ_CP028918_1_2025758_2024346 or NZ_CP028918_1_2453730_2452324 or NZ_CP028918_1_3376323_3377738 or NZ_CP028918_1_542245_540866 or NZ_CP028918_1_722600_724018 | -
(R)-Lactate:ferricytochrome-c 2-oxidoreductase | 2 Cytochrome c3+ + D-Lactate → 2 H+ + Pyruvate + 2 Cytochrome c2+ | cytosol | 1.1.2.4 | NZ_CP028918_1_507378_505987 | -
(R)-Lactaldehyde:NAD+ oxidoreductase | NAD + D-Lactaldehyde ⇌ H+ + NADH + 2-Oxopropanal | cytosol | 1.1.1.21, 1.1.1.139 | NZ_CP028918_1_2975306_2974503 | -

Subsystem: methylglyoxal degradation VI